Aminoacyl-tRNA biosynthesis - Mariniplasma anaerobium
KEGG pathway manr00970
Organism: Mariniplasma anaerobium (Prokaryotes > Bacteria > Mycoplasmatota > Mariniplasma)
Derived from the reference map by orthology, which does not show that the pathway is active here.
Class: Genetic Information Processing > Translation

Reactions
L-Tyrosine => L-Tyrosyl-tRNA(Tyr). ATP + L-Tyrosine + tRNA(Tyr) <=> AMP + Diphosphate + L-Tyrosyl-tRNA(Tyr) (R02918, EC 6.1.1.1). Catalysed by tyrosyl-tRNA synthetase: tyrS1 (MPAN_014420).
L-Alanine => L-Alanyl-tRNA. ATP + L-Alanine + tRNA(Ala) <=> AMP + Diphosphate + L-Alanyl-tRNA (R03038, EC 6.1.1.7). Catalysed by alanyl-tRNA synthetase: alaS (MPAN_005190).
L-Arginine => L-Arginyl-tRNA(Arg). ATP + L-Arginine + tRNA(Arg) <=> AMP + Diphosphate + L-Arginyl-tRNA(Arg) (R03646, EC 6.1.1.19). Catalysed by arginyl-tRNA synthetase: argS1 (MPAN_011040).
L-Asparagine => L-Asparaginyl-tRNA(Asn). ATP + L-Asparagine + tRNA(Asn) <=> AMP + Diphosphate + L-Asparaginyl-tRNA(Asn) (R03648, EC 6.1.1.22). Catalysed by asparaginyl-tRNA synthetase: MPAN_017630.
L-Cysteine => L-Cysteinyl-tRNA(Cys). ATP + L-Cysteine + tRNA(Cys) <=> AMP + Diphosphate + L-Cysteinyl-tRNA(Cys) (R03650, EC 6.1.1.16). Catalysed by cysteinyl-tRNA synthetase: cysS (MPAN_002860).
L-Glutamate => L-Glutamyl-tRNA(Gln). ATP + L-Glutamate + tRNA(Gln) <=> AMP + Diphosphate + L-Glutamyl-tRNA(Gln) (R03651, EC 6.1.1.24). Catalysed by nondiscriminating glutamyl-tRNA synthetase: gltX (MPAN_002830).
L-Glutamine => Glutaminyl-tRNA. ATP + L-Glutamine + tRNA(Gln) <=> AMP + Diphosphate + Glutaminyl-tRNA (R03652, EC 6.1.1.18). Catalysed by glutaminyl-tRNA synthetase: glnS (MPAN_000500).
Glycine => Glycyl-tRNA(Gly). ATP + Glycine + tRNA(Gly) <=> AMP + Diphosphate + Glycyl-tRNA(Gly) (R03654, EC 6.1.1.14). Catalysed by glycyl-tRNA synthetase: glyS (MPAN_004360).
L-Histidine => L-Histidyl-tRNA(His). ATP + L-Histidine + tRNA(His) <=> AMP + Diphosphate + L-Histidyl-tRNA(His) (R03655, EC 6.1.1.21). Catalysed by histidyl-tRNA synthetase: hisS (MPAN_008710).
L-Isoleucine => L-Isoleucyl-tRNA(Ile). ATP + L-Isoleucine + tRNA(Ile) <=> AMP + Diphosphate + L-Isoleucyl-tRNA(Ile) (R03656, EC 6.1.1.5). Catalysed by isoleucyl-tRNA synthetase: ileS1 (MPAN_008310).
L-Leucine => L-Leucyl-tRNA. ATP + L-Leucine + tRNA(Leu) <=> AMP + Diphosphate + L-Leucyl-tRNA (R03657, EC 6.1.1.4). Catalysed by leucyl-tRNA synthetase: leuS (MPAN_013190).
L-Lysine => L-Lysyl-tRNA. ATP + L-Lysine + tRNA(Lys) <=> AMP + Diphosphate + L-Lysyl-tRNA (R03658, EC 6.1.1.6). Catalysed by lysyl-tRNA synthetase, class II: lysS (MPAN_001720).
L-Methionine => L-Methionyl-tRNA. ATP + L-Methionine + tRNA(Met) <=> AMP + Diphosphate + L-Methionyl-tRNA (R03659, EC 6.1.1.10). Catalysed by methionyl-tRNA synthetase: metG (MPAN_002700).
L-Methionyl-tRNA + 10-Formyltetrahydrofolate <=> Tetrahydrofolate + N-Formylmethionyl-tRNA (R03940, EC 2.1.2.9). Catalysed by methionyl-tRNA formyltransferase: MPAN_012350.
L-Phenylalanine => L-Phenylalanyl-tRNA(Phe). ATP + L-Phenylalanine + tRNA(Phe) <=> AMP + Diphosphate + L-Phenylalanyl-tRNA(Phe) (R03660, EC 6.1.1.20). Catalysed by phenylalanyl-tRNA synthetase alpha chain: pheS (MPAN_013100); phenylalanyl-tRNA synthetase beta chain: pheT (MPAN_013090).
L-Proline => L-Prolyl-tRNA(Pro). ATP + L-Proline + tRNA(Pro) <=> AMP + Diphosphate + L-Prolyl-tRNA(Pro) (R03661, EC 6.1.1.15). Catalysed by prolyl-tRNA synthetase: proS (MPAN_012720).
L-Serine => L-Seryl-tRNA(Ser). ATP + L-Serine + tRNA(Ser) <=> AMP + Diphosphate + L-Seryl-tRNA(Ser) (R03662, EC 6.1.1.11). Catalysed by seryl-tRNA synthetase: serS (MPAN_000150).
L-Threonine => L-Threonyl-tRNA(Thr). ATP + L-Threonine + tRNA(Thr) <=> AMP + Diphosphate + L-Threonyl-tRNA(Thr) (R03663, EC 6.1.1.3). Catalysed by threonyl-tRNA synthetase: thrS (MPAN_004940).
L-Tryptophan => L-Tryptophanyl-tRNA(Trp). ATP + L-Tryptophan + tRNA(Trp) <=> AMP + Diphosphate + L-Tryptophanyl-tRNA(Trp) (R03664, EC 6.1.1.2). Catalysed by tryptophanyl-tRNA synthetase: trpS (MPAN_014390).
L-Valine => L-Valyl-tRNA(Val). ATP + L-Valine + tRNA(Val) <=> AMP + Diphosphate + L-Valyl-tRNA(Val) (R03665, EC 6.1.1.9). Catalysed by valyl-tRNA synthetase: valS (MPAN_009510).
L-Aspartate => L-Aspartyl-tRNA(Asp). tRNA(Asp) + L-Aspartate + ATP <=> L-Aspartyl-tRNA(Asp) + Diphosphate + AMP (R05577, EC 6.1.1.12). Catalysed by aspartyl-tRNA synthetase: aspS (MPAN_008720).
L-Glutamate => L-Glutamyl-tRNA(Glu). tRNA(Glu) + L-Glutamate + ATP <=> L-Glutamyl-tRNA(Glu) + Diphosphate + AMP (R05578, EC 6.1.1.24). Catalysed by nondiscriminating glutamyl-tRNA synthetase: gltX.
L-Serine => L-Seryl-tRNA(Sec). ATP + L-Serine + tRNA(Sec) <=> AMP + Diphosphate + L-Seryl-tRNA(Sec) (R08218, EC 6.1.1.11). Catalysed by seryl-tRNA synthetase: serS.

Other genes on the map
MPAN_t000090: tRNA-Ala [K14218]
MPAN_t000160: tRNA-Arg [K14219]
MPAN_t000170: tRNA-Arg [K14219]
MPAN_t000220: tRNA-Arg [K14219]
MPAN_t000300: tRNA-Arg [K14219]
MPAN_t000320: tRNA-Asn [K14220]
MPAN_t000140: tRNA-Asp [K14221]
MPAN_t000270: tRNA-Cys [K14222]
MPAN_t000340: tRNA-Gln [K14223]
MPAN_t000020: tRNA-Glu [K14224]
MPAN_t000310: tRNA-Glu [K14224]
MPAN_t000250: tRNA-Gly [K14225]
MPAN_t000280: tRNA-Gly [K14225]
MPAN_t000350: tRNA-His [K14226]
MPAN_t000040: tRNA-Ile [K14227]
MPAN_t000080: tRNA-Leu [K14228]
MPAN_t000190: tRNA-Leu [K14228]
MPAN_t000260: tRNA-Leu [K14228]
MPAN_t000330: tRNA-Leu [K14228]
MPAN_t000070: tRNA-Lys [K14229]
MPAN_t000180: tRNA-Lys [K14229]
MPAN_t000100: tRNA-Met [K14230]
MPAN_t000110: tRNA-Ile [K14230]
MPAN_t000150: tRNA-Phe [K14231]
MPAN_t000230: tRNA-Pro [K14232]
MPAN_t000290: tRNA-Pro [K14232]
MPAN_t000010: tRNA-Ser [K14233]
MPAN_t000120: tRNA-Ser [K14233]
MPAN_t000210: tRNA-Ser [K14233]
MPAN_t000060: tRNA-Thr [K14234]
MPAN_t000240: tRNA-Thr [K14234]
MPAN_t000360: tRNA-Trp [K14235]
MPAN_t000030: tRNA-Tyr [K14236]
MPAN_t000050: tRNA-Val [K14237]
